Organism: Trichloromonas acetexigens. Proteins placed by automatic annotation (unreviewed entries).

Sub-pathway: CoA from (R)-pantothenate
Step 1 of 5: pantothenate kinase (EC 2.7.1.33). Genes: coaX (FL622_00185, A0A550JKB3)
  (R)-pantothenate + ATP = (R)-4'-phosphopantothenate + ADP + H(+) [RHEA:16373]
Step 3 of 5: phosphopantothenoylcysteine decarboxylase (EC 4.1.1.36); phosphopantothenate--cysteine ligase (CTP) (EC 6.3.2.5). Genes: coaBC (FL622_09665, A0A550JD35)
  N-[(R)-4-phosphopantothenoyl]-L-cysteine + H(+) = (R)-4'-phosphopantetheine + CO2 [RHEA:16793]
  (R)-4'-phosphopantothenate + L-cysteine + CTP = N-[(R)-4-phosphopantothenoyl]-L-cysteine + CMP + diphosphate + H(+) [RHEA:19397]
Step 4 of 5: pantetheine-phosphate adenylyltransferase (EC 2.7.7.3). Genes: coaD (FL622_01645, A0A550JL34)
  (R)-4'-phosphopantetheine + ATP + H(+) = 3'-dephospho-CoA + diphosphate [RHEA:19801]
Step 5 of 5: dephospho-CoA kinase (EC 2.7.1.24). Genes: coaE (FL622_15735, A0A550J5S2)
  3'-dephospho-CoA + ATP = ADP + CoA + H(+) [RHEA:18245]

Pathway: coenzyme A biosynthesis (cofactor biosynthesis) in Trichloromonas acetexigens.
